Vesicle trafficking > anterograde trafficking > Coat protein II (COPII) coatomer machinery > coat protein complex > Sec23/24 cargo adaptor subcomplex > component Sec23
Spirodela polyrhiza, MapMan bin assignment (MapMan store resource 545)

Identifier: 22.1.1.1.3.1
Parent bin: Vesicle trafficking > anterograde trafficking > Coat protein II (COPII) coatomer machinery > coat protein complex > Sec23/24 cargo adaptor subcomplex

Genes assigned to this bin (3):
- spipo5g0071800
- spipo2g0057200
- spipo7g0058900
